# Protein translocation > chloroplast > outer envelope TOC translocation system

Organism: Triticum aestivum
Source: MapMan bin assignment (PLAZA 5.0)

Protein translocation > chloroplast > outer envelope TOC translocation system > translocation channel (Toc75-III) (5):
LOC123085425, LOC123086459, LOC123092615, LOC123096493, LOC123097923

Protein translocation > chloroplast > outer envelope TOC translocation system > receptor GTPase (Toc90/120/132/159) (12):
- LOC123051622 (translocase of chloroplast 132, chloroplastic)
- LOC123102832 (translocase of chloroplast 90, chloroplastic)
- LOC123110901 (translocase of chloroplast 90, chloroplastic)
- LOC123112933 (translocase of chloroplast 101, chloroplastic)
- LOC123114151 (translocase of chloroplast 101, chloroplastic)
- LOC123119967 (translocase of chloroplast 90, chloroplastic)
- LOC123123647 (translocase of chloroplast 101, chloroplastic)
- LOC123127620 (translocase of chloroplast 101, chloroplastic)
- LOC123180537 (translocase of chloroplast 101, chloroplastic)
- LOC123181596 (translocase of chloroplast 101, chloroplastic)
- LOC123191463 (translocase of chloroplast 101, chloroplastic)
- TraesCS4A03G0884700

Protein translocation > chloroplast > outer envelope TOC translocation system > receptor GTPase (Toc33/Toc34) (3):
LOC123085212, LOC123092820, LOC123098110

Protein translocation > chloroplast > outer envelope TOC translocation system > preprotein receptor (Toc64-III) (3):
LOC123087135, LOC123090826, LOC123095834

Protein translocation > chloroplast > outer envelope TOC translocation system > regulatory factor (Toc12) (4):
- LOC123160591 (protein tumorous imaginal discs, mitochondrial)
- TraesCS7B03G1113900
- LOC123161606 (chaperone protein dnaJ 8, chloroplastic-like)
- LOC123172870 (chaperone protein dnaJ 8, chloroplastic)

Protein translocation > chloroplast > outer envelope TOC translocation system > regulatory kinase (KOG1) (3):
LOC123163850, LOC123149584, LOC123157205

Identifier: 23.1.2
Parent bin: Protein translocation > chloroplast
Child terms with annotated genes: Protein translocation > chloroplast > outer envelope TOC translocation system > translocation channel (Toc75-III) (5); Protein translocation > chloroplast > outer envelope TOC translocation system > receptor GTPase (Toc90/120/132/159) (12); Protein translocation > chloroplast > outer envelope TOC translocation system > receptor GTPase (Toc33/Toc34) (3); Protein translocation > chloroplast > outer envelope TOC translocation system > preprotein receptor (Toc64-III) (3); Protein translocation > chloroplast > outer envelope TOC translocation system > regulatory factor (Toc12) (4); Protein translocation > chloroplast > outer envelope TOC translocation system > regulatory kinase (KOG1) (3)
